Lipid A biosynthesis in Woeseia oceani XK5

Genome GCF_001677435.1 (Gammaproteobacteria); 9 of 9 orthologous groups present.

- LpxA, Acyl-[acyl carrier protein]--UDP-N-acetylglucosamine O-acyltransferase (COG1043; EC 2.3.1.129): BA177_RS07610 (WP_068614994.1, 256 aa)
- LpxC, UDP-3-O-acyl-N-acetylglucosamine deacetylase (COG0774; EC 3.5.1.108): BA177_RS14125 (WP_068617259.1, 302 aa)
- LpxD, UDP-3-O-[3-hydroxymyristoyl] glucosamine N-acyltransferase (COG1044; EC 2.3.1.191): BA177_RS03865 (WP_068613074.1, 240 aa), BA177_RS07600 (WP_068619072.1, 340 aa)
- LpxB, Lipid A disaccharide synthetase (COG0763; EC 2.4.1.182): BA177_RS07615 (WP_197493382.1, 383 aa)
- LpxK, Tetraacyldisaccharide-1-P 4'-kinase (Lipid A 4'-kinase) (COG1663; EC 2.7.1.130): BA177_RS07900 (WP_068615138.1, 346 aa)
- KdsA, 3-deoxy-D-manno-octulosonic acid (KDO) 8-phosphate synthase (COG2877; EC 2.5.1.55): BA177_RS07645 (WP_068615008.1, 285 aa)
- KdsB, CMP-2-keto-3-deoxyoctulosonic acid synthetase (COG1212; EC 2.7.7.38): BA177_RS07905 (WP_068615141.1, 250 aa)
- KdtA, 3-deoxy-D-manno-octulosonic-acid transferase (COG1519; EC 2.4.99.12;EC 2.4.99.13): BA177_RS14455 (WP_068617357.1, 426 aa)
- LpxP, Palmitoleoyl-ACP: Kdo2-lipid-IV acyltransferase (COG1560; EC 2.3.1.242): BA177_RS03075 (WP_068612698.1, 313 aa)
